Organism: Daphnia galeata. Proteins placed by automatic annotation (unreviewed entries).

Other members. Genes: DGAL_LOCUS9235 (A0A8J2RP20), DGAL_LOCUS17341 (A0A8J2S294)

Pathway: isopentenyl diphosphate biosynthesis via mevalonate pathway (isoprenoid biosynthesis) in Daphnia galeata.
